MapMan bin: RNA processing > organelle machinery > RNA modification > C-to-U RNA editing > PPR-type RNA editing factor activities > RNA editing factor (CLB19)
Species: Zea mays
Database: MapMan bin assignment (MapMan store resource 537)
Identifier: 16.6.2.2.4.41
Parent bin: RNA processing > organelle machinery > RNA modification > C-to-U RNA editing > PPR-type RNA editing factor activities

Genes assigned to this bin (1):
- LOC103654223 (pentatricopeptide repeat-containing protein, chloroplastic-like)
